Path2Models BMID000000140964: Glucosinolate biosynthesis
Organism: Vitis vinifera
3 reactions and 4 genes.
The model assigns no subsystems; reactions are grouped by the KEGG pathway of their KEGG reaction, so a group may be only a fragment of its pathway. Arrows are two-way because the pipeline did not curate directions.

1. L-Valine:2-oxoglutarate aminotransferase (MNXR32586_i), EC 2.6.1.42, 2.6.1.6
   3-methyl-2-oxobutanoate + L-glutamate <=> L-valine zwitterion + 2-oxoglutarate  (intracellular)
   Genes: LOC100255645 or LOC100260903 or LOC100266106 or LOC100266456

2. L-Isoleucine:2-oxoglutarate aminotransferase (MNXR31743_i), EC 2.6.1.42, 2.6.1.67
   2-oxoglutarate + L-isoleucine zwitterion <=> (S)-3-methyl-2-oxovalerate + L-glutamate  (intracellular)
   Genes: LOC100255645 or LOC100260903 or LOC100266106 or LOC100266456

3. L-Leucine:2-oxoglutarate aminotransferase (MNXR31792_i), EC 2.6.1.42, 2.6.1.6, 2.6.1.67
   4-methyl-2-oxopentanoate + L-glutamate <=> L-leucine zwitterion + 2-oxoglutarate  (intracellular)
   Genes: LOC100255645 or LOC100260903 or LOC100266106 or LOC100266456